salvianin biosynthesis

Organism: Mimulus guttatus
Source: MguttatusCyc enzyme list, placed on PMN pathways by enzyme name (computationally predicted pathway/genome database)

Identifier: PWY-5268
Pathway class: Anthocyanin Biosynthesis
Part of: superpathway of anthocyanin biosynthesis (from pelargonidin 3-O-glucoside)
Linked pathways: pelargonidin-3-O-β-D-glucoside -> anthocyanin biosynthesis
Evidence in the reference record: computational

Summary (from the reference record of this pathway):
General background: Polyacylated anthocyanins are widespread among flowering plants as exemplified by salvianin (this pathway) and malonylshisonin (shisonin biosynthesis) found in Labiatae and cyanidin 3-O-(3'',6''-O-dimalonyl-β-glucopyranoside) detected in the Asteraceae. Salvianin, the predominant anthocyanin causing the scarlet flower coloration of Salvia splendens has two malonyl groups linked to the 4" and 6"-hydroxyl groups of the 5-glucosyl moiety [PMID 11809447]. Its biosynthesis represents a species-specific variety of the decoration of pelargonin (compare pelargonidin conjugates biosynthesis) that involves glucosylation and aromatic and aliphatic acylation to increase stability, solubility and color variation of the chromophoric anthocyanins [PMID 10066805] [PMID 10845463]. The varying flower coloration of Salvia has been investigated and found to be dependent on the distribution of anthocyanins, more precisely the backbone compounds that formed those anthocyanins. Red to pink-coloured flowers contained pelargonidin derived anthocyanins whereas blue and violet flowers were composed of delphinidin and cyanidin building blocks, respectively [PMID 11809447]. About the pathway: Pelargonidin 3-O-β-D-glucoside represents the starting compound that is stepwise converted into bisdemalonylsalvianin, the precursor for the aliphatic acylation with malonyl-CoA. Those reactions involve 5-O-glucosylation [PMID 10066805] and 3-aromatic acylation with caffeic acid [PMID 10845463] which may proceed via two parallel pathway branches. The exact metabolic succession is not known and possibly will depend on the species involved. Bisdemalonylsalvianin is further malonylated twice on its 5-O-glucosidic moiety which is carried out by two different regio-specific malonyltransferases [PMID 11598135] [PMID 15165190]. Both acyltransferases belong to the BAHD group [PMID 16616872] that constitutes a large family of acyl CoA-utilizing enzymes of high catalytic versatility which often includes numerous homologs of unknown biochemical functions [PMID 10712525]. Although acetyltransferases show low similarities with each other they possess highly conserved sequences indicating the evolvement from a common ancestral gene [PMID 9681034]. The reaction mechanism of the first enzyme, i.e. malonyl-CoA: anthocyanin 5-O-glucoside-6'''-O-malonyltransferase (Ss5MaT1) producing monodemalonylsalvianin has been studied in detail revealing a ternary complex mechanism where both substrates and the enzyme must form a complex before catalysis can take place [PMID 12578391]. The second malonylation forming salvianin is catalyzed by malonyl CoA: anthocyanin 5-O-glucoside-4'''-O-malonyltransferase (Ss5MaT2), an enzyme that despite its close substrate similarity evolved from a different branch of the BAHD family [PMID 15165190]. This enzyme is more related to acetyl-CoA:benzylalcohol acetyltransferase (BEAT) and thus differs from Ss5MaT1 associated with the anthocyanin acyltransferase (AAT) family.

Steps:
1. pelargonidin-3-O-β-D-glucoside + UDP-α-D-glucose => pelargonidin-3,5-di-O-β-D-glucoside + UDP (EC 2.4.1; RXN-7828)
   no enzyme is linked to this step in the database
2. pelargonidin-3-O-β-D-glucoside + (E)-caffeoyl-CoA => pelargonidin 3-O-β-D-caffeoylglucoside + pelargonidin 3-O-β-D-caffeoylglucoside + coenzyme A (EC 2.3.1; RXN-7997)
   enzyme: pelargonidin 3-O-glucoside 6''-O-caffeoyltransferase, encoded by Migut.D01941, Migut.B01650
3. UDP-α-D-glucose + pelargonidin 3-O-β-D-caffeoylglucoside => bisdemalonylsalvianin + UDP (EC 2.4.1; RXN-8140)
   no enzyme is linked to this step in the database
4. pelargonidin-3,5-di-O-β-D-glucoside + (E)-caffeoyl-CoA => bisdemalonylsalvianin + coenzyme A (EC 2.3.1; RXN-8138)
   enzyme: caffeoyl-CoA:pelargonidin-3,5-diglucoside-6''-O-acyltransferase, encoded by Migut.D01941, Migut.B01650
   follows step 1
5. bisdemalonylsalvianin + malonyl-CoA => coenzyme A + monodemalonylsalvianin (EC 2.3.1.172; 2.3.1.172-RXN)
   enzyme: malonyl-CoA:pelargonidin-3-O-(6-caffeoyl-beta-D-glucoside)-5-O-beta-D-glucoside 6-O-malonyltransferase, encoded by Migut.B01138, Migut.B01649, Migut.A01020, Migut.O00609, Migut.O00610, Migut.M00341, Migut.M00347, Migut.A01022, Migut.M00353, Migut.M00344, Migut.M00342, Migut.M00345, Migut.M00343, Migut.M00346, Migut.M00348, Migut.M00352, Migut.M00354, Migut.H00179, Migut.H01019, Migut.H02374, Migut.H01012
   follows step 3
6. monodemalonylsalvianin + malonyl-CoA => salvianin + coenzyme A (EC 2.3.1.214; RXN-8139)
   enzyme: anthocyanin 5-O-glucoside-4'''-O-malonyltransferase, encoded by Migut.C00431, Migut.N03037, Migut.N03029, Migut.H00711, Migut.N03035, Migut.G00810, Migut.G00928, Migut.H00706, Migut.G00926, Migut.G01200, Migut.G00685, Migut.G00686, Migut.G00688, Migut.G00993, Migut.H00707, Migut.H00708, Migut.G00924, Migut.G00923, Migut.G00996, Migut.G00998

Genes (43): Migut.D01941, Migut.B01650, Migut.B01138, Migut.B01649, Migut.A01020, Migut.O00609, Migut.O00610, Migut.M00341, Migut.M00347, Migut.A01022, Migut.M00353, Migut.M00344, Migut.M00342, Migut.M00345, Migut.M00343, Migut.M00346, Migut.M00348, Migut.M00352, Migut.M00354, Migut.H00179, Migut.H01019, Migut.H02374, Migut.H01012, Migut.C00431, Migut.N03037, Migut.N03029, Migut.H00711, Migut.N03035, Migut.G00810, Migut.G00928, Migut.H00706, Migut.G00926, Migut.G01200, Migut.G00685, Migut.G00686, Migut.G00688, Migut.G00993, Migut.H00707, Migut.H00708, Migut.G00924, Migut.G00923, Migut.G00996, Migut.G00998
